Regulon: evm_27.TU.AmTr_v1.0_scaffold00032.229 targets
Species: Amborella trichopoda
Database: PlantRegMap
Method: promoter scan with the factor's binding motif, no further support

Genes with the motif in their promoter (663):
evm_27.TU.AmTr_v1.0_scaffold00001.127, evm_27.TU.AmTr_v1.0_scaffold00001.130, evm_27.TU.AmTr_v1.0_scaffold00001.167, evm_27.TU.AmTr_v1.0_scaffold00001.217, evm_27.TU.AmTr_v1.0_scaffold00001.260, evm_27.TU.AmTr_v1.0_scaffold00001.278, evm_27.TU.AmTr_v1.0_scaffold00001.297, evm_27.TU.AmTr_v1.0_scaffold00001.353, evm_27.TU.AmTr_v1.0_scaffold00001.361, evm_27.TU.AmTr_v1.0_scaffold00001.37, evm_27.TU.AmTr_v1.0_scaffold00001.446, evm_27.TU.AmTr_v1.0_scaffold00001.452, evm_27.TU.AmTr_v1.0_scaffold00001.494, evm_27.TU.AmTr_v1.0_scaffold00001.504, evm_27.TU.AmTr_v1.0_scaffold00001.517, evm_27.TU.AmTr_v1.0_scaffold00001.518, evm_27.TU.AmTr_v1.0_scaffold00001.52, evm_27.TU.AmTr_v1.0_scaffold00001.531, evm_27.TU.AmTr_v1.0_scaffold00001.59, evm_27.TU.AmTr_v1.0_scaffold00001.80, evm_27.TU.AmTr_v1.0_scaffold00002.149, evm_27.TU.AmTr_v1.0_scaffold00002.18, evm_27.TU.AmTr_v1.0_scaffold00002.192, evm_27.TU.AmTr_v1.0_scaffold00002.205, evm_27.TU.AmTr_v1.0_scaffold00002.215,
evm_27.TU.AmTr_v1.0_scaffold00002.267, evm_27.TU.AmTr_v1.0_scaffold00002.276, evm_27.TU.AmTr_v1.0_scaffold00002.285, evm_27.TU.AmTr_v1.0_scaffold00002.336, evm_27.TU.AmTr_v1.0_scaffold00002.349, evm_27.TU.AmTr_v1.0_scaffold00002.390, evm_27.TU.AmTr_v1.0_scaffold00002.428, evm_27.TU.AmTr_v1.0_scaffold00002.496, evm_27.TU.AmTr_v1.0_scaffold00002.521, evm_27.TU.AmTr_v1.0_scaffold00002.561, evm_27.TU.AmTr_v1.0_scaffold00002.613, evm_27.TU.AmTr_v1.0_scaffold00002.639, evm_27.TU.AmTr_v1.0_scaffold00002.640, evm_27.TU.AmTr_v1.0_scaffold00002.652, evm_27.TU.AmTr_v1.0_scaffold00002.669, evm_27.TU.AmTr_v1.0_scaffold00002.96, evm_27.TU.AmTr_v1.0_scaffold00003.111, evm_27.TU.AmTr_v1.0_scaffold00003.114, evm_27.TU.AmTr_v1.0_scaffold00003.117, evm_27.TU.AmTr_v1.0_scaffold00003.137, evm_27.TU.AmTr_v1.0_scaffold00003.142, evm_27.TU.AmTr_v1.0_scaffold00003.166, evm_27.TU.AmTr_v1.0_scaffold00003.173, evm_27.TU.AmTr_v1.0_scaffold00003.184, evm_27.TU.AmTr_v1.0_scaffold00003.228,
evm_27.TU.AmTr_v1.0_scaffold00003.245, evm_27.TU.AmTr_v1.0_scaffold00003.272, evm_27.TU.AmTr_v1.0_scaffold00003.281, evm_27.TU.AmTr_v1.0_scaffold00003.285, evm_27.TU.AmTr_v1.0_scaffold00003.295, evm_27.TU.AmTr_v1.0_scaffold00003.3, evm_27.TU.AmTr_v1.0_scaffold00003.302, evm_27.TU.AmTr_v1.0_scaffold00003.305, evm_27.TU.AmTr_v1.0_scaffold00003.322, evm_27.TU.AmTr_v1.0_scaffold00003.372, evm_27.TU.AmTr_v1.0_scaffold00003.419, evm_27.TU.AmTr_v1.0_scaffold00003.433, evm_27.TU.AmTr_v1.0_scaffold00003.450, evm_27.TU.AmTr_v1.0_scaffold00004.108, evm_27.TU.AmTr_v1.0_scaffold00004.19, evm_27.TU.AmTr_v1.0_scaffold00004.221, evm_27.TU.AmTr_v1.0_scaffold00004.247, evm_27.TU.AmTr_v1.0_scaffold00004.265, evm_27.TU.AmTr_v1.0_scaffold00004.51, evm_27.TU.AmTr_v1.0_scaffold00004.59, evm_27.TU.AmTr_v1.0_scaffold00005.119, evm_27.TU.AmTr_v1.0_scaffold00005.123, evm_27.TU.AmTr_v1.0_scaffold00005.131, evm_27.TU.AmTr_v1.0_scaffold00005.132, evm_27.TU.AmTr_v1.0_scaffold00005.159,
evm_27.TU.AmTr_v1.0_scaffold00005.190, evm_27.TU.AmTr_v1.0_scaffold00005.212, evm_27.TU.AmTr_v1.0_scaffold00005.214, evm_27.TU.AmTr_v1.0_scaffold00005.49, evm_27.TU.AmTr_v1.0_scaffold00005.56, evm_27.TU.AmTr_v1.0_scaffold00005.69, evm_27.TU.AmTr_v1.0_scaffold00005.72, evm_27.TU.AmTr_v1.0_scaffold00005.92, evm_27.TU.AmTr_v1.0_scaffold00006.109, evm_27.TU.AmTr_v1.0_scaffold00006.111, evm_27.TU.AmTr_v1.0_scaffold00006.185, evm_27.TU.AmTr_v1.0_scaffold00006.207, evm_27.TU.AmTr_v1.0_scaffold00006.217, evm_27.TU.AmTr_v1.0_scaffold00006.249, evm_27.TU.AmTr_v1.0_scaffold00006.264, evm_27.TU.AmTr_v1.0_scaffold00006.267, evm_27.TU.AmTr_v1.0_scaffold00006.287, evm_27.TU.AmTr_v1.0_scaffold00006.313, evm_27.TU.AmTr_v1.0_scaffold00006.72, evm_27.TU.AmTr_v1.0_scaffold00007.129, evm_27.TU.AmTr_v1.0_scaffold00007.144, evm_27.TU.AmTr_v1.0_scaffold00007.151, evm_27.TU.AmTr_v1.0_scaffold00007.168, evm_27.TU.AmTr_v1.0_scaffold00007.200, evm_27.TU.AmTr_v1.0_scaffold00007.239,
evm_27.TU.AmTr_v1.0_scaffold00007.290, evm_27.TU.AmTr_v1.0_scaffold00007.299, evm_27.TU.AmTr_v1.0_scaffold00007.326, evm_27.TU.AmTr_v1.0_scaffold00007.335, evm_27.TU.AmTr_v1.0_scaffold00007.343, evm_27.TU.AmTr_v1.0_scaffold00008.125, evm_27.TU.AmTr_v1.0_scaffold00008.131, evm_27.TU.AmTr_v1.0_scaffold00008.150, evm_27.TU.AmTr_v1.0_scaffold00008.188, evm_27.TU.AmTr_v1.0_scaffold00008.189, evm_27.TU.AmTr_v1.0_scaffold00008.45, evm_27.TU.AmTr_v1.0_scaffold00008.54, evm_27.TU.AmTr_v1.0_scaffold00008.96, evm_27.TU.AmTr_v1.0_scaffold00009.144, evm_27.TU.AmTr_v1.0_scaffold00009.176, evm_27.TU.AmTr_v1.0_scaffold00009.180, evm_27.TU.AmTr_v1.0_scaffold00009.197, evm_27.TU.AmTr_v1.0_scaffold00009.221, evm_27.TU.AmTr_v1.0_scaffold00009.234, evm_27.TU.AmTr_v1.0_scaffold00009.25, evm_27.TU.AmTr_v1.0_scaffold00009.275, evm_27.TU.AmTr_v1.0_scaffold00009.288, evm_27.TU.AmTr_v1.0_scaffold00009.343, evm_27.TU.AmTr_v1.0_scaffold00009.361, evm_27.TU.AmTr_v1.0_scaffold00009.426,
evm_27.TU.AmTr_v1.0_scaffold00009.5, evm_27.TU.AmTr_v1.0_scaffold00009.81, evm_27.TU.AmTr_v1.0_scaffold00009.83, evm_27.TU.AmTr_v1.0_scaffold00010.117, evm_27.TU.AmTr_v1.0_scaffold00010.162, evm_27.TU.AmTr_v1.0_scaffold00010.176, evm_27.TU.AmTr_v1.0_scaffold00010.181, evm_27.TU.AmTr_v1.0_scaffold00010.199, evm_27.TU.AmTr_v1.0_scaffold00010.218, evm_27.TU.AmTr_v1.0_scaffold00010.269, evm_27.TU.AmTr_v1.0_scaffold00010.365, evm_27.TU.AmTr_v1.0_scaffold00010.380, evm_27.TU.AmTr_v1.0_scaffold00010.513, evm_27.TU.AmTr_v1.0_scaffold00010.87, evm_27.TU.AmTr_v1.0_scaffold00011.111, evm_27.TU.AmTr_v1.0_scaffold00011.135, evm_27.TU.AmTr_v1.0_scaffold00011.176, evm_27.TU.AmTr_v1.0_scaffold00011.181, evm_27.TU.AmTr_v1.0_scaffold00011.215, evm_27.TU.AmTr_v1.0_scaffold00011.4, evm_27.TU.AmTr_v1.0_scaffold00011.95, evm_27.TU.AmTr_v1.0_scaffold00012.282, evm_27.TU.AmTr_v1.0_scaffold00012.295, evm_27.TU.AmTr_v1.0_scaffold00012.301, evm_27.TU.AmTr_v1.0_scaffold00012.303,
evm_27.TU.AmTr_v1.0_scaffold00012.360, evm_27.TU.AmTr_v1.0_scaffold00013.101, evm_27.TU.AmTr_v1.0_scaffold00013.103, evm_27.TU.AmTr_v1.0_scaffold00013.165, evm_27.TU.AmTr_v1.0_scaffold00013.174, evm_27.TU.AmTr_v1.0_scaffold00013.191, evm_27.TU.AmTr_v1.0_scaffold00013.236, evm_27.TU.AmTr_v1.0_scaffold00013.262, evm_27.TU.AmTr_v1.0_scaffold00013.268, evm_27.TU.AmTr_v1.0_scaffold00014.1, evm_27.TU.AmTr_v1.0_scaffold00014.147, evm_27.TU.AmTr_v1.0_scaffold00014.37, evm_27.TU.AmTr_v1.0_scaffold00014.77, evm_27.TU.AmTr_v1.0_scaffold00014.95, evm_27.TU.AmTr_v1.0_scaffold00015.118, evm_27.TU.AmTr_v1.0_scaffold00015.12, evm_27.TU.AmTr_v1.0_scaffold00015.76, evm_27.TU.AmTr_v1.0_scaffold00016.145, evm_27.TU.AmTr_v1.0_scaffold00016.15, evm_27.TU.AmTr_v1.0_scaffold00016.205, evm_27.TU.AmTr_v1.0_scaffold00016.266, evm_27.TU.AmTr_v1.0_scaffold00016.366, evm_27.TU.AmTr_v1.0_scaffold00016.373, evm_27.TU.AmTr_v1.0_scaffold00016.41, evm_27.TU.AmTr_v1.0_scaffold00016.64,
evm_27.TU.AmTr_v1.0_scaffold00017.103, evm_27.TU.AmTr_v1.0_scaffold00017.171, evm_27.TU.AmTr_v1.0_scaffold00017.174, evm_27.TU.AmTr_v1.0_scaffold00017.236, evm_27.TU.AmTr_v1.0_scaffold00017.266, evm_27.TU.AmTr_v1.0_scaffold00017.281, evm_27.TU.AmTr_v1.0_scaffold00017.55, evm_27.TU.AmTr_v1.0_scaffold00018.10, evm_27.TU.AmTr_v1.0_scaffold00018.116, evm_27.TU.AmTr_v1.0_scaffold00019.103, evm_27.TU.AmTr_v1.0_scaffold00019.158, evm_27.TU.AmTr_v1.0_scaffold00019.159, evm_27.TU.AmTr_v1.0_scaffold00019.172, evm_27.TU.AmTr_v1.0_scaffold00019.213, evm_27.TU.AmTr_v1.0_scaffold00019.25, evm_27.TU.AmTr_v1.0_scaffold00019.392, evm_27.TU.AmTr_v1.0_scaffold00019.423, evm_27.TU.AmTr_v1.0_scaffold00019.450, evm_27.TU.AmTr_v1.0_scaffold00019.56, evm_27.TU.AmTr_v1.0_scaffold00019.72, evm_27.TU.AmTr_v1.0_scaffold00019.95, evm_27.TU.AmTr_v1.0_scaffold00020.10, evm_27.TU.AmTr_v1.0_scaffold00020.113, evm_27.TU.AmTr_v1.0_scaffold00020.127, evm_27.TU.AmTr_v1.0_scaffold00020.99,
evm_27.TU.AmTr_v1.0_scaffold00021.103, evm_27.TU.AmTr_v1.0_scaffold00021.114, evm_27.TU.AmTr_v1.0_scaffold00021.116, evm_27.TU.AmTr_v1.0_scaffold00021.143, evm_27.TU.AmTr_v1.0_scaffold00021.149, evm_27.TU.AmTr_v1.0_scaffold00021.288, evm_27.TU.AmTr_v1.0_scaffold00022.109, evm_27.TU.AmTr_v1.0_scaffold00022.114, evm_27.TU.AmTr_v1.0_scaffold00022.132, evm_27.TU.AmTr_v1.0_scaffold00022.241, evm_27.TU.AmTr_v1.0_scaffold00022.345, evm_27.TU.AmTr_v1.0_scaffold00022.352, evm_27.TU.AmTr_v1.0_scaffold00022.358, evm_27.TU.AmTr_v1.0_scaffold00022.75, evm_27.TU.AmTr_v1.0_scaffold00023.135, evm_27.TU.AmTr_v1.0_scaffold00023.170, evm_27.TU.AmTr_v1.0_scaffold00023.245, evm_27.TU.AmTr_v1.0_scaffold00023.3, evm_27.TU.AmTr_v1.0_scaffold00024.100, evm_27.TU.AmTr_v1.0_scaffold00024.134, evm_27.TU.AmTr_v1.0_scaffold00024.155, evm_27.TU.AmTr_v1.0_scaffold00024.156, evm_27.TU.AmTr_v1.0_scaffold00024.175, evm_27.TU.AmTr_v1.0_scaffold00024.326, evm_27.TU.AmTr_v1.0_scaffold00024.349,
evm_27.TU.AmTr_v1.0_scaffold00024.65, evm_27.TU.AmTr_v1.0_scaffold00025.128, evm_27.TU.AmTr_v1.0_scaffold00025.205, evm_27.TU.AmTr_v1.0_scaffold00025.363, evm_27.TU.AmTr_v1.0_scaffold00025.380, evm_27.TU.AmTr_v1.0_scaffold00025.88, evm_27.TU.AmTr_v1.0_scaffold00026.135, evm_27.TU.AmTr_v1.0_scaffold00027.136, evm_27.TU.AmTr_v1.0_scaffold00027.16, evm_27.TU.AmTr_v1.0_scaffold00027.25, evm_27.TU.AmTr_v1.0_scaffold00027.26, evm_27.TU.AmTr_v1.0_scaffold00027.44, evm_27.TU.AmTr_v1.0_scaffold00027.61, evm_27.TU.AmTr_v1.0_scaffold00028.129, evm_27.TU.AmTr_v1.0_scaffold00028.139, evm_27.TU.AmTr_v1.0_scaffold00028.69, evm_27.TU.AmTr_v1.0_scaffold00029.100, evm_27.TU.AmTr_v1.0_scaffold00029.15, evm_27.TU.AmTr_v1.0_scaffold00029.169, evm_27.TU.AmTr_v1.0_scaffold00029.256, evm_27.TU.AmTr_v1.0_scaffold00029.389, evm_27.TU.AmTr_v1.0_scaffold00029.442, evm_27.TU.AmTr_v1.0_scaffold00029.45, evm_27.TU.AmTr_v1.0_scaffold00029.56, evm_27.TU.AmTr_v1.0_scaffold00029.7,
evm_27.TU.AmTr_v1.0_scaffold00029.80, evm_27.TU.AmTr_v1.0_scaffold00030.186, evm_27.TU.AmTr_v1.0_scaffold00030.192, evm_27.TU.AmTr_v1.0_scaffold00030.225, evm_27.TU.AmTr_v1.0_scaffold00030.69, evm_27.TU.AmTr_v1.0_scaffold00030.95, evm_27.TU.AmTr_v1.0_scaffold00031.109, evm_27.TU.AmTr_v1.0_scaffold00031.29, evm_27.TU.AmTr_v1.0_scaffold00031.4, evm_27.TU.AmTr_v1.0_scaffold00032.124, evm_27.TU.AmTr_v1.0_scaffold00032.129, evm_27.TU.AmTr_v1.0_scaffold00032.139, evm_27.TU.AmTr_v1.0_scaffold00032.153, evm_27.TU.AmTr_v1.0_scaffold00032.191, evm_27.TU.AmTr_v1.0_scaffold00032.49, evm_27.TU.AmTr_v1.0_scaffold00033.107, evm_27.TU.AmTr_v1.0_scaffold00033.134, evm_27.TU.AmTr_v1.0_scaffold00033.161, evm_27.TU.AmTr_v1.0_scaffold00033.23, evm_27.TU.AmTr_v1.0_scaffold00033.33, evm_27.TU.AmTr_v1.0_scaffold00033.89, evm_27.TU.AmTr_v1.0_scaffold00035.10, evm_27.TU.AmTr_v1.0_scaffold00036.167, evm_27.TU.AmTr_v1.0_scaffold00036.33, evm_27.TU.AmTr_v1.0_scaffold00037.119,
evm_27.TU.AmTr_v1.0_scaffold00037.137, evm_27.TU.AmTr_v1.0_scaffold00037.152, evm_27.TU.AmTr_v1.0_scaffold00037.30, evm_27.TU.AmTr_v1.0_scaffold00037.40, evm_27.TU.AmTr_v1.0_scaffold00037.62, evm_27.TU.AmTr_v1.0_scaffold00037.97, evm_27.TU.AmTr_v1.0_scaffold00037.98, evm_27.TU.AmTr_v1.0_scaffold00038.123, evm_27.TU.AmTr_v1.0_scaffold00038.220, evm_27.TU.AmTr_v1.0_scaffold00039.103, evm_27.TU.AmTr_v1.0_scaffold00039.158, evm_27.TU.AmTr_v1.0_scaffold00039.163, evm_27.TU.AmTr_v1.0_scaffold00039.168, evm_27.TU.AmTr_v1.0_scaffold00039.197, evm_27.TU.AmTr_v1.0_scaffold00039.210, evm_27.TU.AmTr_v1.0_scaffold00039.30, evm_27.TU.AmTr_v1.0_scaffold00039.45, evm_27.TU.AmTr_v1.0_scaffold00039.99, evm_27.TU.AmTr_v1.0_scaffold00040.202, evm_27.TU.AmTr_v1.0_scaffold00040.203, evm_27.TU.AmTr_v1.0_scaffold00040.224, evm_27.TU.AmTr_v1.0_scaffold00040.233, evm_27.TU.AmTr_v1.0_scaffold00040.298, evm_27.TU.AmTr_v1.0_scaffold00040.300, evm_27.TU.AmTr_v1.0_scaffold00040.7,
evm_27.TU.AmTr_v1.0_scaffold00040.90, evm_27.TU.AmTr_v1.0_scaffold00041.159, evm_27.TU.AmTr_v1.0_scaffold00041.161, evm_27.TU.AmTr_v1.0_scaffold00041.245, evm_27.TU.AmTr_v1.0_scaffold00041.40, evm_27.TU.AmTr_v1.0_scaffold00041.56, evm_27.TU.AmTr_v1.0_scaffold00042.27, evm_27.TU.AmTr_v1.0_scaffold00043.38, evm_27.TU.AmTr_v1.0_scaffold00043.69, evm_27.TU.AmTr_v1.0_scaffold00043.87, evm_27.TU.AmTr_v1.0_scaffold00044.10, evm_27.TU.AmTr_v1.0_scaffold00044.107, evm_27.TU.AmTr_v1.0_scaffold00044.115, evm_27.TU.AmTr_v1.0_scaffold00044.13, evm_27.TU.AmTr_v1.0_scaffold00044.14, evm_27.TU.AmTr_v1.0_scaffold00044.16, evm_27.TU.AmTr_v1.0_scaffold00044.163, evm_27.TU.AmTr_v1.0_scaffold00044.167, evm_27.TU.AmTr_v1.0_scaffold00044.171, evm_27.TU.AmTr_v1.0_scaffold00044.77, evm_27.TU.AmTr_v1.0_scaffold00045.130, evm_27.TU.AmTr_v1.0_scaffold00045.139, evm_27.TU.AmTr_v1.0_scaffold00045.278, evm_27.TU.AmTr_v1.0_scaffold00045.28, evm_27.TU.AmTr_v1.0_scaffold00045.344,
evm_27.TU.AmTr_v1.0_scaffold00045.5, evm_27.TU.AmTr_v1.0_scaffold00045.84, evm_27.TU.AmTr_v1.0_scaffold00046.104, evm_27.TU.AmTr_v1.0_scaffold00046.45, evm_27.TU.AmTr_v1.0_scaffold00046.51, evm_27.TU.AmTr_v1.0_scaffold00046.68, evm_27.TU.AmTr_v1.0_scaffold00047.123, evm_27.TU.AmTr_v1.0_scaffold00047.26, evm_27.TU.AmTr_v1.0_scaffold00047.46, evm_27.TU.AmTr_v1.0_scaffold00048.11, evm_27.TU.AmTr_v1.0_scaffold00048.121, evm_27.TU.AmTr_v1.0_scaffold00048.125, evm_27.TU.AmTr_v1.0_scaffold00048.13, evm_27.TU.AmTr_v1.0_scaffold00048.137, evm_27.TU.AmTr_v1.0_scaffold00048.170, evm_27.TU.AmTr_v1.0_scaffold00048.209, evm_27.TU.AmTr_v1.0_scaffold00048.212, evm_27.TU.AmTr_v1.0_scaffold00048.232, evm_27.TU.AmTr_v1.0_scaffold00048.29, evm_27.TU.AmTr_v1.0_scaffold00049.106, evm_27.TU.AmTr_v1.0_scaffold00050.53, evm_27.TU.AmTr_v1.0_scaffold00050.55, evm_27.TU.AmTr_v1.0_scaffold00050.58, evm_27.TU.AmTr_v1.0_scaffold00051.101, evm_27.TU.AmTr_v1.0_scaffold00051.23,
evm_27.TU.AmTr_v1.0_scaffold00052.112, evm_27.TU.AmTr_v1.0_scaffold00052.115, evm_27.TU.AmTr_v1.0_scaffold00052.7, evm_27.TU.AmTr_v1.0_scaffold00053.153, evm_27.TU.AmTr_v1.0_scaffold00053.161, evm_27.TU.AmTr_v1.0_scaffold00053.31, evm_27.TU.AmTr_v1.0_scaffold00053.32, evm_27.TU.AmTr_v1.0_scaffold00053.33, evm_27.TU.AmTr_v1.0_scaffold00053.69, evm_27.TU.AmTr_v1.0_scaffold00054.37, evm_27.TU.AmTr_v1.0_scaffold00055.72, evm_27.TU.AmTr_v1.0_scaffold00055.97, evm_27.TU.AmTr_v1.0_scaffold00056.196, evm_27.TU.AmTr_v1.0_scaffold00056.231, evm_27.TU.AmTr_v1.0_scaffold00056.233, evm_27.TU.AmTr_v1.0_scaffold00057.195, evm_27.TU.AmTr_v1.0_scaffold00057.252, evm_27.TU.AmTr_v1.0_scaffold00057.271, evm_27.TU.AmTr_v1.0_scaffold00057.35, evm_27.TU.AmTr_v1.0_scaffold00058.10, evm_27.TU.AmTr_v1.0_scaffold00058.137, evm_27.TU.AmTr_v1.0_scaffold00058.184, evm_27.TU.AmTr_v1.0_scaffold00058.230, evm_27.TU.AmTr_v1.0_scaffold00058.68, evm_27.TU.AmTr_v1.0_scaffold00059.100,
evm_27.TU.AmTr_v1.0_scaffold00059.209, evm_27.TU.AmTr_v1.0_scaffold00059.252, evm_27.TU.AmTr_v1.0_scaffold00059.48, evm_27.TU.AmTr_v1.0_scaffold00060.10, evm_27.TU.AmTr_v1.0_scaffold00060.16, evm_27.TU.AmTr_v1.0_scaffold00060.33, evm_27.TU.AmTr_v1.0_scaffold00060.42, evm_27.TU.AmTr_v1.0_scaffold00060.95, evm_27.TU.AmTr_v1.0_scaffold00061.207, evm_27.TU.AmTr_v1.0_scaffold00061.280, evm_27.TU.AmTr_v1.0_scaffold00061.99, evm_27.TU.AmTr_v1.0_scaffold00062.118, evm_27.TU.AmTr_v1.0_scaffold00062.120, evm_27.TU.AmTr_v1.0_scaffold00062.139, evm_27.TU.AmTr_v1.0_scaffold00062.187, evm_27.TU.AmTr_v1.0_scaffold00062.212, evm_27.TU.AmTr_v1.0_scaffold00062.237, evm_27.TU.AmTr_v1.0_scaffold00062.238, evm_27.TU.AmTr_v1.0_scaffold00062.33, evm_27.TU.AmTr_v1.0_scaffold00062.41, evm_27.TU.AmTr_v1.0_scaffold00062.46, evm_27.TU.AmTr_v1.0_scaffold00064.48, evm_27.TU.AmTr_v1.0_scaffold00065.101, evm_27.TU.AmTr_v1.0_scaffold00065.104, evm_27.TU.AmTr_v1.0_scaffold00065.213,
evm_27.TU.AmTr_v1.0_scaffold00066.12, evm_27.TU.AmTr_v1.0_scaffold00066.161, evm_27.TU.AmTr_v1.0_scaffold00066.17, evm_27.TU.AmTr_v1.0_scaffold00066.191, evm_27.TU.AmTr_v1.0_scaffold00066.280, evm_27.TU.AmTr_v1.0_scaffold00066.39, evm_27.TU.AmTr_v1.0_scaffold00066.40, evm_27.TU.AmTr_v1.0_scaffold00067.144, evm_27.TU.AmTr_v1.0_scaffold00067.206, evm_27.TU.AmTr_v1.0_scaffold00067.210, evm_27.TU.AmTr_v1.0_scaffold00067.53, evm_27.TU.AmTr_v1.0_scaffold00068.113, evm_27.TU.AmTr_v1.0_scaffold00068.131, evm_27.TU.AmTr_v1.0_scaffold00068.141, evm_27.TU.AmTr_v1.0_scaffold00068.164, evm_27.TU.AmTr_v1.0_scaffold00068.185, evm_27.TU.AmTr_v1.0_scaffold00068.25, evm_27.TU.AmTr_v1.0_scaffold00068.70, evm_27.TU.AmTr_v1.0_scaffold00068.74, evm_27.TU.AmTr_v1.0_scaffold00068.8, evm_27.TU.AmTr_v1.0_scaffold00068.83, evm_27.TU.AmTr_v1.0_scaffold00069.12, evm_27.TU.AmTr_v1.0_scaffold00069.128, evm_27.TU.AmTr_v1.0_scaffold00069.14, evm_27.TU.AmTr_v1.0_scaffold00069.180,
evm_27.TU.AmTr_v1.0_scaffold00069.204, evm_27.TU.AmTr_v1.0_scaffold00069.26, evm_27.TU.AmTr_v1.0_scaffold00069.65, evm_27.TU.AmTr_v1.0_scaffold00070.12, evm_27.TU.AmTr_v1.0_scaffold00070.124, evm_27.TU.AmTr_v1.0_scaffold00070.63, evm_27.TU.AmTr_v1.0_scaffold00070.7, evm_27.TU.AmTr_v1.0_scaffold00070.89, evm_27.TU.AmTr_v1.0_scaffold00071.108, evm_27.TU.AmTr_v1.0_scaffold00071.112, evm_27.TU.AmTr_v1.0_scaffold00071.12, evm_27.TU.AmTr_v1.0_scaffold00071.4, evm_27.TU.AmTr_v1.0_scaffold00071.55, evm_27.TU.AmTr_v1.0_scaffold00071.95, evm_27.TU.AmTr_v1.0_scaffold00072.107, evm_27.TU.AmTr_v1.0_scaffold00072.23, evm_27.TU.AmTr_v1.0_scaffold00072.71, evm_27.TU.AmTr_v1.0_scaffold00072.93, evm_27.TU.AmTr_v1.0_scaffold00073.23, evm_27.TU.AmTr_v1.0_scaffold00073.24, evm_27.TU.AmTr_v1.0_scaffold00073.35, evm_27.TU.AmTr_v1.0_scaffold00074.70, evm_27.TU.AmTr_v1.0_scaffold00074.78, evm_27.TU.AmTr_v1.0_scaffold00076.17, evm_27.TU.AmTr_v1.0_scaffold00077.191,
evm_27.TU.AmTr_v1.0_scaffold00077.225, evm_27.TU.AmTr_v1.0_scaffold00077.228, evm_27.TU.AmTr_v1.0_scaffold00077.48, evm_27.TU.AmTr_v1.0_scaffold00077.59, evm_27.TU.AmTr_v1.0_scaffold00077.91, evm_27.TU.AmTr_v1.0_scaffold00078.137, evm_27.TU.AmTr_v1.0_scaffold00078.146, evm_27.TU.AmTr_v1.0_scaffold00078.21, evm_27.TU.AmTr_v1.0_scaffold00078.24, evm_27.TU.AmTr_v1.0_scaffold00078.55, evm_27.TU.AmTr_v1.0_scaffold00078.9, evm_27.TU.AmTr_v1.0_scaffold00079.99, evm_27.TU.AmTr_v1.0_scaffold00080.34, evm_27.TU.AmTr_v1.0_scaffold00080.83, evm_27.TU.AmTr_v1.0_scaffold00082.19, evm_27.TU.AmTr_v1.0_scaffold00082.20, evm_27.TU.AmTr_v1.0_scaffold00082.31, evm_27.TU.AmTr_v1.0_scaffold00083.24, evm_27.TU.AmTr_v1.0_scaffold00084.46, evm_27.TU.AmTr_v1.0_scaffold00085.29, evm_27.TU.AmTr_v1.0_scaffold00085.55, evm_27.TU.AmTr_v1.0_scaffold00085.64, evm_27.TU.AmTr_v1.0_scaffold00085.91, evm_27.TU.AmTr_v1.0_scaffold00086.29, evm_27.TU.AmTr_v1.0_scaffold00087.32,
evm_27.TU.AmTr_v1.0_scaffold00087.42, evm_27.TU.AmTr_v1.0_scaffold00088.55, evm_27.TU.AmTr_v1.0_scaffold00088.90, evm_27.TU.AmTr_v1.0_scaffold00089.107, evm_27.TU.AmTr_v1.0_scaffold00089.17, evm_27.TU.AmTr_v1.0_scaffold00089.45, evm_27.TU.AmTr_v1.0_scaffold00089.68, evm_27.TU.AmTr_v1.0_scaffold00090.56, evm_27.TU.AmTr_v1.0_scaffold00090.69, evm_27.TU.AmTr_v1.0_scaffold00090.81, evm_27.TU.AmTr_v1.0_scaffold00090.93, evm_27.TU.AmTr_v1.0_scaffold00092.157, evm_27.TU.AmTr_v1.0_scaffold00092.21, evm_27.TU.AmTr_v1.0_scaffold00092.26, evm_27.TU.AmTr_v1.0_scaffold00092.75, evm_27.TU.AmTr_v1.0_scaffold00093.29, evm_27.TU.AmTr_v1.0_scaffold00093.31, evm_27.TU.AmTr_v1.0_scaffold00095.123, evm_27.TU.AmTr_v1.0_scaffold00095.99, evm_27.TU.AmTr_v1.0_scaffold00096.30, evm_27.TU.AmTr_v1.0_scaffold00096.91, evm_27.TU.AmTr_v1.0_scaffold00097.4, evm_27.TU.AmTr_v1.0_scaffold00098.14, evm_27.TU.AmTr_v1.0_scaffold00099.161, evm_27.TU.AmTr_v1.0_scaffold00101.13,
evm_27.TU.AmTr_v1.0_scaffold00101.137, evm_27.TU.AmTr_v1.0_scaffold00101.58, evm_27.TU.AmTr_v1.0_scaffold00101.79, evm_27.TU.AmTr_v1.0_scaffold00103.111, evm_27.TU.AmTr_v1.0_scaffold00103.14, evm_27.TU.AmTr_v1.0_scaffold00103.31, evm_27.TU.AmTr_v1.0_scaffold00103.58, evm_27.TU.AmTr_v1.0_scaffold00103.89, evm_27.TU.AmTr_v1.0_scaffold00103.99, evm_27.TU.AmTr_v1.0_scaffold00104.59, evm_27.TU.AmTr_v1.0_scaffold00105.46, evm_27.TU.AmTr_v1.0_scaffold00106.127, evm_27.TU.AmTr_v1.0_scaffold00106.35, evm_27.TU.AmTr_v1.0_scaffold00106.36, evm_27.TU.AmTr_v1.0_scaffold00106.40, evm_27.TU.AmTr_v1.0_scaffold00106.43, evm_27.TU.AmTr_v1.0_scaffold00107.48, evm_27.TU.AmTr_v1.0_scaffold00108.21, evm_27.TU.AmTr_v1.0_scaffold00108.37, evm_27.TU.AmTr_v1.0_scaffold00109.125, evm_27.TU.AmTr_v1.0_scaffold00109.143, evm_27.TU.AmTr_v1.0_scaffold00109.8, evm_27.TU.AmTr_v1.0_scaffold00111.36, evm_27.TU.AmTr_v1.0_scaffold00111.86, evm_27.TU.AmTr_v1.0_scaffold00111.9,
evm_27.TU.AmTr_v1.0_scaffold00112.18, evm_27.TU.AmTr_v1.0_scaffold00112.36, evm_27.TU.AmTr_v1.0_scaffold00114.34, evm_27.TU.AmTr_v1.0_scaffold00115.4, evm_27.TU.AmTr_v1.0_scaffold00117.21, evm_27.TU.AmTr_v1.0_scaffold00117.34, evm_27.TU.AmTr_v1.0_scaffold00117.38, evm_27.TU.AmTr_v1.0_scaffold00117.5, evm_27.TU.AmTr_v1.0_scaffold00117.6, evm_27.TU.AmTr_v1.0_scaffold00117.7, evm_27.TU.AmTr_v1.0_scaffold00118.6, evm_27.TU.AmTr_v1.0_scaffold00119.20, evm_27.TU.AmTr_v1.0_scaffold00119.67, evm_27.TU.AmTr_v1.0_scaffold00120.32, evm_27.TU.AmTr_v1.0_scaffold00120.42, evm_27.TU.AmTr_v1.0_scaffold00120.46, evm_27.TU.AmTr_v1.0_scaffold00120.49, evm_27.TU.AmTr_v1.0_scaffold00120.53, evm_27.TU.AmTr_v1.0_scaffold00121.40, evm_27.TU.AmTr_v1.0_scaffold00122.17, evm_27.TU.AmTr_v1.0_scaffold00122.47, evm_27.TU.AmTr_v1.0_scaffold00123.7, evm_27.TU.AmTr_v1.0_scaffold00125.26, evm_27.TU.AmTr_v1.0_scaffold00127.18, evm_27.TU.AmTr_v1.0_scaffold00129.21,
evm_27.TU.AmTr_v1.0_scaffold00130.1, evm_27.TU.AmTr_v1.0_scaffold00130.4, evm_27.TU.AmTr_v1.0_scaffold00131.34, evm_27.TU.AmTr_v1.0_scaffold00132.23, evm_27.TU.AmTr_v1.0_scaffold00133.15, evm_27.TU.AmTr_v1.0_scaffold00133.33, evm_27.TU.AmTr_v1.0_scaffold00133.49, evm_27.TU.AmTr_v1.0_scaffold00135.21, evm_27.TU.AmTr_v1.0_scaffold00135.27, evm_27.TU.AmTr_v1.0_scaffold00135.33, evm_27.TU.AmTr_v1.0_scaffold00136.14, evm_27.TU.AmTr_v1.0_scaffold00136.33, evm_27.TU.AmTr_v1.0_scaffold00136.37, evm_27.TU.AmTr_v1.0_scaffold00137.58, evm_27.TU.AmTr_v1.0_scaffold00138.18, evm_27.TU.AmTr_v1.0_scaffold00138.26, evm_27.TU.AmTr_v1.0_scaffold00138.35, evm_27.TU.AmTr_v1.0_scaffold00139.15, evm_27.TU.AmTr_v1.0_scaffold00140.41, evm_27.TU.AmTr_v1.0_scaffold00140.8, evm_27.TU.AmTr_v1.0_scaffold00141.32, evm_27.TU.AmTr_v1.0_scaffold00142.1, evm_27.TU.AmTr_v1.0_scaffold00142.26, evm_27.TU.AmTr_v1.0_scaffold00144.62, evm_27.TU.AmTr_v1.0_scaffold00145.13,
evm_27.TU.AmTr_v1.0_scaffold00146.45, evm_27.TU.AmTr_v1.0_scaffold00146.66, evm_27.TU.AmTr_v1.0_scaffold00148.47, evm_27.TU.AmTr_v1.0_scaffold00149.59, evm_27.TU.AmTr_v1.0_scaffold00149.6, evm_27.TU.AmTr_v1.0_scaffold00149.78, evm_27.TU.AmTr_v1.0_scaffold00150.27, evm_27.TU.AmTr_v1.0_scaffold00151.30, evm_27.TU.AmTr_v1.0_scaffold00153.49, evm_27.TU.AmTr_v1.0_scaffold00155.13, evm_27.TU.AmTr_v1.0_scaffold00155.16, evm_27.TU.AmTr_v1.0_scaffold00155.20, evm_27.TU.AmTr_v1.0_scaffold00155.29, evm_27.TU.AmTr_v1.0_scaffold00155.51, evm_27.TU.AmTr_v1.0_scaffold00155.64, evm_27.TU.AmTr_v1.0_scaffold00156.18, evm_27.TU.AmTr_v1.0_scaffold00156.44, evm_27.TU.AmTr_v1.0_scaffold00157.36, evm_27.TU.AmTr_v1.0_scaffold00157.42, evm_27.TU.AmTr_v1.0_scaffold00158.12, evm_27.TU.AmTr_v1.0_scaffold00158.13, evm_27.TU.AmTr_v1.0_scaffold00158.15, evm_27.TU.AmTr_v1.0_scaffold00158.17, evm_27.TU.AmTr_v1.0_scaffold00160.18, evm_27.TU.AmTr_v1.0_scaffold00160.2,
evm_27.TU.AmTr_v1.0_scaffold00160.3, evm_27.TU.AmTr_v1.0_scaffold00161.25, evm_27.TU.AmTr_v1.0_scaffold00161.30, evm_27.TU.AmTr_v1.0_scaffold00162.29, evm_27.TU.AmTr_v1.0_scaffold00162.5, evm_27.TU.AmTr_v1.0_scaffold00163.31, evm_27.TU.AmTr_v1.0_scaffold00164.13, evm_27.TU.AmTr_v1.0_scaffold00165.10, evm_27.TU.AmTr_v1.0_scaffold00165.20, evm_27.TU.AmTr_v1.0_scaffold00166.2, evm_27.TU.AmTr_v1.0_scaffold00166.31, evm_27.TU.AmTr_v1.0_scaffold00167.10, evm_27.TU.AmTr_v1.0_scaffold00167.22, evm_27.TU.AmTr_v1.0_scaffold00167.29, evm_27.TU.AmTr_v1.0_scaffold00169.24, evm_27.TU.AmTr_v1.0_scaffold00171.25, evm_27.TU.AmTr_v1.0_scaffold00171.44, evm_27.TU.AmTr_v1.0_scaffold00176.14, evm_27.TU.AmTr_v1.0_scaffold00176.33, evm_27.TU.AmTr_v1.0_scaffold00180.4, evm_27.TU.AmTr_v1.0_scaffold00182.2, evm_27.TU.AmTr_v1.0_scaffold00182.25, evm_27.TU.AmTr_v1.0_scaffold00184.19, evm_27.TU.AmTr_v1.0_scaffold00186.6, evm_27.TU.AmTr_v1.0_scaffold00191.8,
evm_27.TU.AmTr_v1.0_scaffold00197.17, evm_27.TU.AmTr_v1.0_scaffold00197.6, evm_27.TU.AmTr_v1.0_scaffold00200.1, evm_27.TU.AmTr_v1.0_scaffold00200.4, evm_27.TU.AmTr_v1.0_scaffold00209.10, evm_27.TU.AmTr_v1.0_scaffold00221.7, evm_27.TU.AmTr_v1.0_scaffold00234.3, evm_27.TU.AmTr_v1.0_scaffold00236.1, evm_27.TU.AmTr_v1.0_scaffold00236.5, evm_27.TU.AmTr_v1.0_scaffold00236.6, evm_27.TU.AmTr_v1.0_scaffold00260.1, evm_27.TU.AmTr_v1.0_scaffold00263.3, evm_27.TU.AmTr_v1.0_scaffold00268.3, evm_27.TU.AmTr_v1.0_scaffold00268.4, evm_27.TU.AmTr_v1.0_scaffold00315.3, evm_27.TU.AmTr_v1.0_scaffold00384.2, evm_27.TU.AmTr_v1.0_scaffold00389.4, evm_27.TU.AmTr_v1.0_scaffold00407.1, evm_27.TU.AmTr_v1.0_scaffold00433.1, evm_27.TU.AmTr_v1.0_scaffold00589.2, evm_27.TU.AmTr_v1.0_scaffold00913.1, evm_27.TU.AmTr_v1.0_scaffold00914.1, evm_27.TU.AmTr_v1.0_scaffold00964.1, evm_27.TU.AmTr_v1.0_scaffold01067.1, evm_27.TU.AmTr_v1.0_scaffold01142.1,
evm_27.TU.AmTr_v1.0_scaffold01369.1, evm_27.TU.AmTr_v1.0_scaffold01607.1, evm_27.TU.AmTr_v1.0_scaffold01773.1, evm_27.TU.AmTr_v1.0_scaffold01811.1, evm_27.TU.AmTr_v1.0_scaffold02081.1, evm_27.TU.AmTr_v1.0_scaffold02148.1, evm_27.TU.AmTr_v1.0_scaffold03063.2, evm_27.TU.AmTr_v1.0_scaffold03490.3, evm_27.TU.AmTr_v1.0_scaffold03637.1, evm_27.TU.AmTr_v1.0_scaffold03712.1, evm_27.TU.AmTr_v1.0_scaffold04298.1, evm_27.TU.AmTr_v1.0_scaffold04298.2, evm_27.TU.AmTr_v1.0_scaffold05149.1
